Organism: Aegilops tauschii

Inferred computationally, by protein orthology, from the curated rice pathway; names of forms and residue numbers follow that pathway's proteins.

Steps (the source gives no order; links and order are inferred where one step's product is used by another):

Step 1: SnRK2 + ATP => phospho-SnRK2 + ADP
Reaction: ATP + SnRK2 -> ADP + phospho-SnRK2
Compartment: cytosol
Catalysed by: SnRK2, protein kinase activity
Where:
  SnRK2 = any of LOC109783769, AET4Gv20165300
  phospho-SnRK2 = any of phospho-AET5Gv20196700 (LOC109783769), phospho-AET4Gv20165300, phospho-AET5Gv20928200 (LOC109786538)
  phospho-AET5Gv20196700 (LOC109783769): with phosphorylated residue
  phospho-AET4Gv20165300: with phosphorylated residue
  phospho-AET5Gv20928200 (LOC109786538): with phosphorylated residue
Followed by: step 2

Step 2: KAT1-like + ATP -> phospho-KAT1-like + ADP
Reaction: AET6Gv20412700 [plasma membrane] + ATP [cytosol] -> ADP [cytosol] + phospho-AET6Gv20412700 [plasma membrane]
Catalysed by: phospho-SnRK2 [cytosol], protein kinase activity
Where:
  phospho-AET6Gv20412700: with phosphorylated residue

Step 3: PP2C and SAPK8 form an PP2C:SAPK8 complex
Reaction: PP2C + SnRK2 -> PP2C:SnRK2 heterodimer
Compartment: cytosol
Where:
  PP2C = any of LOC109749752, AET1Gv20867000, AET3Gv20814900, LOC109744884, AET1Gv21039300
  PP2C:SnRK2 heterodimer = complex of PP2C, SnRK2

Step 4: CPK6-like + 6 Ca++ -> activated CPK6-like
Reaction: 4 Ca2+ + CPK6 like -> Activated CPK6 like
Compartment: cytosol
Negative regulators: PP2C
Where:
  CPK6 like = any of LOC109738406, LOC109779705
  Activated CPK6 like = complex of 4 Ca2+, CPK6 like

Genes (11): AET1Gv20867000, AET1Gv21039300, AET3Gv20814900, AET4Gv20165300, AET6Gv20412700, LOC109738406, LOC109744884, LOC109749752, LOC109779705, LOC109783769, LOC109786538

Name of the pathway: Abscisic acid (ABA) mediated signaling
Plant Reactome R-ATA-3899351; GO: abscisic acid-activated signaling pathway (GO:0009738)

Parent pathway: ABA biosynthesis and mediated signaling; Response to Drought; HSFA7/ HSFA6B-regulatory network-induced by drought and ABA.; Response to salinity